Organism: Pontibacter actiniarum. Proteins placed by automatic annotation (unreviewed entries).

Member: glutathione gamma-glutamate hydrolase (EC 3.4.19.13); gamma-glutamyltransferase (EC 2.3.2.2). Genes: CA264_03420 (A0A1X9YXS2)
  an S-substituted glutathione + H2O = an S-substituted L-cysteinylglycine + L-glutamate [RHEA:59468]
  an N-terminal (5-L-glutamyl)-[peptide] + an alpha-amino acid = 5-L-glutamyl amino acid + an N-terminal L-alpha-aminoacyl-[peptide] [RHEA:23904]
  glutathione + H2O = L-cysteinylglycine + L-glutamate [RHEA:28807]
Member: glutathione gamma-glutamate hydrolase (EC 3.4.19.13); gamma-glutamyltransferase (EC 2.3.2.2). Genes: CA264_13180 (A0A1X9YU02)
  an S-substituted glutathione + H2O = an S-substituted L-cysteinylglycine + L-glutamate [RHEA:59468]
  glutathione + H2O = L-cysteinylglycine + L-glutamate [RHEA:28807]
  an N-terminal (5-L-glutamyl)-[peptide] + an alpha-amino acid = 5-L-glutamyl amino acid + an N-terminal L-alpha-aminoacyl-[peptide] [RHEA:23904]

Pathway: glutathione metabolism (sulfur metabolism) in Pontibacter actiniarum.
